L-alanine degradation via dehydrogenase pathway in Xylanimonas allomyrinae

Class: Amino-acid degradation. Proteins placed by automatic annotation (unreviewed entries).

Sub-pathway: NH(3) and pyruvate from L-alanine
Step 1 of 1: alanine dehydrogenase (EC 1.4.1.1). Genes: ald (ET495_04690, A0A4P6EJE4)
  L-alanine + NAD(+) + H2O = pyruvate + NH4(+) + NADH + H(+) [RHEA:18405]
